LPS O-antigen biosynthesis in Providencia heimbachae ATCC 35613

Class: Bacterial outer membrane biogenesis. Proteins placed by automatic annotation (unreviewed entries).

Member: UDP-N-acetylglucosamine--undecaprenyl-phosphate N-acetylglucosaminephosphotransferase (EC 2.7.8.33). Genes: wecA (M998_1910, A0A1B7JVJ0)
  di-trans,octa-cis-undecaprenyl phosphate + UDP-N-acetyl-alpha-D-glucosamine = N-acetyl-alpha-D-glucosaminyl-di-trans,octa-cis-undecaprenyl diphosphate + UMP [RHEA:28090]
